NADH dehydrogenase in Escherichia coli K-12 sub MG1655

Genome GCF_000005845.2 (Gammaproteobacteria); 14 of 15 orthologous groups present.

- NuoB, NADH:ubiquinone oxidoreductase 20 kD subunit (chain B) or related Fe-S oxidoreductase (COG0377; EC 7.1.1.2): b2287 (NP_416790.1, 220 aa)
- NuoD, NADH:ubiquinone oxidoreductase 49 kD subunit (chain D) (COG0649; EC 7.1.1.2): b2286 (NP_416789.2, 596 aa)
- NuoK, NADH:ubiquinone oxidoreductase subunit 11 or 4L (chain K) (COG0713; EC 7.1.1.2): b2279 (NP_416782.1, 100 aa)
- NuoA, NADH:ubiquinone oxidoreductase subunit 3 (chain A) (COG0838; EC 7.1.1.2): b2288 (NP_416791.3, 147 aa)
- NuoJ, NADH:ubiquinone oxidoreductase subunit 6 (chain J) (COG0839; EC 7.1.1.2): b2280 (NP_416783.1, 184 aa)
- NuoC, NADH:ubiquinone oxidoreductase 27 kD subunit (chain C) (COG0852; EC 7.1.1.2): b2286 (NP_416789.2, 596 aa)
- NuoH, NADH:ubiquinone oxidoreductase subunit 1 (chain H) (COG1005; EC 7.1.1.2): b2282 (NP_416785.1, 325 aa)
- NuoN, NADH:ubiquinone oxidoreductase subunit 2 (chain N) (COG1007; EC 7.1.1.2): b2276 (NP_416779.2, 485 aa)
- NuoM, NADH:ubiquinone oxidoreductase subunit 4 (chain M) (COG1008; EC 7.1.1.2): b2277 (NP_416780.1, 509 aa)
- NuoL, Membrane H+-translocase/NADH:ubiquinone oxidoreductase subunit 5 (chain L)/Multisubunit Na+/H+ antiporter, MnhA subunit (COG1009; EC 7.1.1.2): b2278 (NP_416781.1, 613 aa), b2484 (NP_416979.1, 479 aa)
- NuoG, NADH dehydrogenase/NADH:ubiquinone oxidoreductase 75 kD subunit (chain G) (COG1034; EC 7.1.1.2): b2283 (NP_416786.4, 908 aa)
- NuoI, Formate hydrogenlyase subunit 6/NADH:ubiquinone oxidoreductase 23 kD subunit (chain I) (COG1143; EC 7.1.1.2): b1378 (NP_415896.1, 1174 aa), b2281 (NP_416784.1, 180 aa), b2488 (NP_416983.1, 181 aa), b2720 (NP_417200.1, 180 aa)
- NuoF, NADH:ubiquinone oxidoreductase, NADH-binding 51 kD subunit (chain F) (COG1894; EC 7.1.1.2): b2284 (NP_416787.1, 445 aa)
- NuoE, NADH:ubiquinone oxidoreductase 24 kD subunit (chain E) (COG1905; EC 7.1.1.2): b2285 (NP_416788.1, 166 aa)
Not found in this genome: NDUFA12 (COG3761)
